Coenzyme A biosynthesis in Montanilutibacter psychrotolerans

Class: Cofactor biosynthesis. Proteins placed by automatic annotation (unreviewed entries).

Sub-pathway: CoA from (R)-pantothenate
Step 1 of 5: pantothenate kinase (EC 2.7.1.33). Genes: coaX (EER27_14765, A0A3M8SLJ1)
  (R)-pantothenate + ATP = (R)-4'-phosphopantothenate + ADP + H(+) [RHEA:16373]
Step 4 of 5: pantetheine-phosphate adenylyltransferase (EC 2.7.7.3). Genes: coaD (EER27_02330, A0A3M8SY17)
  (R)-4'-phosphopantetheine + ATP + H(+) = 3'-dephospho-CoA + diphosphate [RHEA:19801]
Step 5 of 5: dephospho-CoA kinase (EC 2.7.1.24). Genes: coaE (EER27_07765, A0A3M8SXV3)
  3'-dephospho-CoA + ATP = ADP + CoA + H(+) [RHEA:18245]
